Urea cycle in Tropicimonas sediminicola

Class: Nitrogen metabolism. Proteins placed by automatic annotation (unreviewed entries).

Sub-pathway: L-ornithine and urea from L-arginine
Step 1 of 1: arginase (EC 3.5.3.1). Genes: SAMN05421757_101735 (A0A239DB68)
  L-arginine + H2O = urea + L-ornithine [RHEA:20569]
